Organism: Canis lupus familiaris
Source: Rat Genome Database Pathway Ontology annotations
Evidence codes: ISO sequence orthology

Genes annotated directly: ISO from SMPDB (5):
- AOX2 (aldehyde oxidase 2)
- CYP2D15 (cytochrome P450 2D)
- MAOA (monoamine oxidase A)
- MAOB (monoamine oxidase B)
- SLC6A4 (solute carrier family 6 member 4)

Pathway: citalopram pharmacokinetics pathway
The pathway of processing - absorption, distribution, metabolism or elimination - of citalopram. Genetic variations can result in changes in the availability of the drug.
Identifier: PW:0002117
Parent terms: is a citalopram drug pathway
